A KEGG organism pathway
Organism: Enterobacter hormaechei subsp. hormaechei (Prokaryotes > Bacteria > Enterobacteria > Enterobacter)
Genes are placed on KEGG's reference pathway by orthology. The organism may not use every step.

Reactions
L-Aspartate => 4-Phospho-L-aspartate. ATP + L-Aspartate <=> ADP + 4-Phospho-L-aspartate (R00480, EC 2.7.2.4). Catalysed by aspartate kinase: LI64_01580; bifunctional aspartokinase / homoserine dehydrogenase 1: thrA (LI64_03365); bifunctional aspartokinase / homoserine dehydrogenase 2: metL (LI64_21280).
Sulfate => Adenylyl sulfate. ATP + Sulfate <=> Diphosphate + Adenylyl sulfate (R00529, EC 2.7.7.4). Catalysed by sulfate adenylyltransferase subunit 1: cysN (LI64_16770); sulfate adenylyltransferase subunit 2: LI64_16775.
Pyruvate + L-Aspartate 4-semialdehyde => (2S,4S)-4-Hydroxy-2,3,4,5-tetrahydrodipicolinate. L-Aspartate 4-semialdehyde + Pyruvate <=> (2S,4S)-4-Hydroxy-2,3,4,5-tetrahydrodipicolinate + H2O (R10147, EC 4.3.3.7). Catalysed by 4-hydroxy-tetrahydrodipicolinate synthase: LI64_15385.
(2S,4S)-4-Hydroxy-2,3,4,5-tetrahydrodipicolinate => 2,3,4,5-Tetrahydrodipicolinate. 2,3,4,5-Tetrahydrodipicolinate + NAD+ + H2O <=> (2S,4S)-4-Hydroxy-2,3,4,5-tetrahydrodipicolinate + NADH + H+ (R04198, EC 1.17.1.8). Catalysed by 4-hydroxy-tetrahydrodipicolinate reductase: LI64_03510.
(2S,4S)-4-Hydroxy-2,3,4,5-tetrahydrodipicolinate => 2,3,4,5-Tetrahydrodipicolinate. 2,3,4,5-Tetrahydrodipicolinate + NADP+ + H2O <=> (2S,4S)-4-Hydroxy-2,3,4,5-tetrahydrodipicolinate + NADPH + H+ (R04199, EC 1.17.1.8). Catalysed by 4-hydroxy-tetrahydrodipicolinate reductase: LI64_03510.

Other genes on the map
LI64_20195: aspartate-semialdehyde dehydrogenase [K00133; EC 1.2.1.11]

Compounds on the reference map, across all species
S-Adenosyl-L-methionine; Pyruvate; L-Aspartate; Sulfate; L-Arginine; L-Serine; L-Tyrosine; L-Threonine; Adenylyl sulfate; L-Aspartate 4-semialdehyde; Isonocardicin A; 3-(4-Hydroxyphenyl)pyruvate; Nocardicin E; Nocardicin A; 4-Phospho-L-aspartate; (S)-4-Hydroxymandelate; 4-Hydroxyphenylglyoxylate; 2,3,4,5-Tetrahydrodipicolinate; N-Acetyl-L-2-amino-6-oxopimelate; L-4-Hydroxyphenylglycine; SQ 26180; Nocardicin C; Isonocardicin C; Nocardicin G; (2S,4S)-4-Hydroxy-2,3,4,5-tetrahydrodipicolinate; C20911; C20912; C20913; C20914; C20915; C20916; Tabtoxin; Tabtoxinine-beta-lactam; Isotabtoxin; Tabtoxinine-delta-lactam; N1-Acetyl-tabtoxinine-beta-lactam; Sulfazecin; MM 42842; 3alpha-Hydroxy-3-aminoacylmonobactamic acid

This pathway is Monobactam biosynthesis - Enterobacter hormaechei subsp. hormaechei.
KEGG pathway eclz00261
Class: Metabolism > Biosynthesis of other secondary metabolites

Monobactams are beta-lactam antibiotics containing a monocyclic beta-lactam nucleus, which is structurally different from penicillin and cephalosporin core structures with another fused ring. This diagram shows biosynthesis of nocardicin A, a naturally occurring monobactam, via the pentapeptide formed by condensation of L-4-hydroxyphenylglycine (L-pHPG), L-arginine and L-serine. Other naturally occurring monobactams are also shown but the biosynthetic pathway is not yet fully characterized. Sulfazecin and other 3-aminomonobactamic acid derivatives are derived from serine or threonine, and tabtoxinine-beta-lactam is a phytotoxin. Aztreonam, a synthetic monobactam originally isolated as SQ 26,180 from Chromobacterium violaceum, is the first clinically used monobactam.

Related pathways
Alanine, aspartate and glutamate metabolism; Glycine, serine and threonine metabolism; Lysine biosynthesis; Phenylalanine, tyrosine and tryptophan biosynthesis
